Gut microbiome atlas model msp_0382: Pyrimidine metabolism
Organism: unclassified Lachnospiraceae (metagenomic species pangenome msp_0382)
46 reactions.
The model file names no subsystems; reactions are grouped by the subsystem or pathway that their identifiers have in BiGG, VMH, KEGG or MetaCyc, so a group may be only a fragment of its pathway.

1. UDPglucose pyrophosphohydrolase (rxn00212), EC 3.6.1.8, 3.6.1.9, 3.6.1.45
   H2O + UDP-glucose -> Glucose-1-phosphate + UMP  (cytosol)

2. ATP:nucleoside-phosphate phosphotransferase (rxn00119), EC 2.7.4.4, 2.7.4.14, 2.7.4.22, 2.7.4.-
   ATP + UMP <-> ADP + UDP  (cytosol)

3. Uridine 5'-monophosphate phosphohydrolase (rxn00708), EC 3.1.3.5, 3.1.3.5
   H2O + UMP -> Phosphate + H+ + Uridine  (cytosol)

4. ATP:uridine 5'-phosphotransferase (rxn00709), EC 2.7.1.48
   ATP + Uridine -> ADP + UMP  (cytosol)

5. Orotidine-5'-phosphate carboxy-lyase (rxn00710), EC 4.1.1.23
   H+ + Orotidylic acid <-> CO2 + UMP  (cytosol)

6. UTP:uridine 5'-phosphotransferase (rxn00712), EC 2.7.1.48
   UTP + Uridine -> UDP + UMP  (cytosol)

7. GTP:uridine 5'-phosphotransferase (rxn00713), EC 2.7.1.48
   GTP + Uridine -> GDP + UMP  (cytosol)

8. ITP:uridine 5'-phosphotransferase (rxn00715), EC 2.7.1.48
   ITP + Uridine -> IDP + UMP  (cytosol)

9. Uridine:orthophosphate ribosyltransferase (rxn01366), EC 2.4.2.2, 2.4.2.3
   Phosphate + H+ + Uridine <-> Uracil + Ribose 1-phosphate  (cytosol)

10. deoxyuridine:orthophosphate 2-deoxy-D-ribosyltransferase (rxn01799), EC 2.4.2.1, 2.4.2.4, 2.4.2.23, 2.4.2.2
   Phosphate + H+ + Deoxyuridine <-> Uracil + deoxyribose-1-phosphate  (cytosol)

11. dGTP:uridine 5'-phosphotransferase (rxn01370), EC 2.7.1.48
   dGTP + Uridine -> UMP + dGDP  (cytosol)

12. dUTP:uridine 5'-phosphotransferase (rxn01679), EC 2.7.1.48
   Uridine + dUTP -> UMP + dUDP  (cytosol)

13. ATP:dTMP phosphotransferase (rxn01517), EC 2.7.4.4, 2.7.4.9
   ATP + dUMP <-> ADP + dUDP  (cytosol)

14. Cytidine-5'-monophosphate phosphoribo(deoxyribo)hydrolase (rxn00362), EC 3.2.2.10
   H2O + CMP <-> ribose-5-phosphate + Cytosine  (cytosol)

15. Cytidine-5'-monophosphate phosphohydrolase (rxn00363), EC 3.1.3.5, 3.1.3.5
   H2O + CMP -> Phosphate + H+ + Cytidine  (cytosol)

16. ATP:cytidine 5'-phosphotransferase (rxn00365), EC 2.7.1.48
   ATP + Cytidine -> ADP + CMP  (cytosol)

17. UTP:cytidine 5'-phosphotransferase (rxn00368), EC 2.7.1.48
   UTP + Cytidine -> UDP + CMP  (cytosol)

18. GTP:cytidine 5'-phosphotransferase (rxn00369), EC 2.7.1.48
   GTP + Cytidine -> GDP + CMP  (cytosol)

19. ITP:cytidine 5'-phosphotransferase (rxn00707), EC 2.7.1.48
   ITP + Cytidine -> CMP + IDP  (cytosol)

20. Cytidine aminohydrolase (rxn01368), EC 3.5.4.5
   H2O + H+ + Cytidine -> NH3 + Uridine  (cytosol)

21. dGTP:cytidine 5'-phosphotransferase (rxn01510), EC 2.7.1.48
   dGTP + Cytidine -> CMP + dGDP  (cytosol)

22. dUTP:cytidine 5'-phosphotransferase (rxn01706), EC 2.7.1.48
   dUTP + Cytidine -> CMP + dUDP  (cytosol)

23. ATP:CMP phosphotransferase (rxn00364), EC 2.7.4.14
   ATP + CMP <-> ADP + CDP  (cytosol)

24. Carbon-dioxide:L-glutamine amido-ligase (ADP-forming, (rxn00414), EC 6.3.5.5
   H2O + 2 ATP + L-Glutamine + H2CO3 -> 2 ADP + Phosphate + L-Glutamate + H+ + Carbamoylphosphate  (cytosol)

25. Carbamoyl-phosphate:L-aspartate carbamoyltransferase (rxn01018), EC 2.1.3.2
   L-Aspartate + Carbamoylphosphate -> Phosphate + 2 H+ + N-Carbamoyl-L-aspartate  (cytosol)

26. (S)-Dihydroorotate amidohydrolase (rxn01465), EC 3.5.2.3
   H2O + S-Dihydroorotate <-> H+ + N-Carbamoyl-L-aspartate  (cytosol)

27. P1,P4-Bis(5'-nucleosyl)-tetraphosphate nucleotidohydrolase (rxn00714), EC 3.6.1.17
   H2O + UppppU -> UTP + UMP  (cytosol)

28. UTP:ammonia ligase(ADP-forming) (rxn00410), EC 6.3.4.2
   ATP + NH3 + UTP <-> ADP + Phosphate + CTP + 2 H+  (cytosol)

29. CTP pyrophosphohydrolase (rxn00367), EC 3.6.1.8
   H2O + CTP -> PPi + CMP  (cytosol)

30. CTP aminohydrolase (rxn00407), EC 3.5.4.13
   H2O + CTP + H+ -> NH3 + UTP  (cytosol)

31. UTP:ammonia ligase(ADP-forming) (rxn00412), EC 6.3.4.2
   H2O + ATP + L-Glutamine + UTP -> ADP + Phosphate + L-Glutamate + CTP + 2 H+  (cytosol)

32. Uridine triphosphate pyrophosphohydrolase (rxn00463), EC 3.6.1.8, 3.6.1.19
   H2O + UTP -> PPi + UMP  (cytosol)

33. Ribonucleotide reductase: UTP (rxn05236), EC 1.17.4.2
   UTP + trdrd -> H2O + dUTP + trdox  (cytosol)

34. dUTP nucleotidohydrolase (rxn01519), EC 3.6.1.19, 3.6.1.23
   H2O + dUTP -> PPi + dUMP  (cytosol)

35. 5'-nucleotidase (dUMP) (rxn01521), EC 3.1.3.5, 3.1.3.5
   H2O + dUMP -> Phosphate + H+ + Deoxyuridine  (cytosol)

36. ATP:deoxyuridine 5'-phosphotransferase (rxn01518), EC 2.7.1.21
   ATP + Deoxyuridine -> ADP + dUMP  (cytosol)

37. (S)-Dihydroorotate:(acceptor) oxidoreductase (rxn01361), EC 1.3.1.14, 1.3.99.11, 1.3.3.2
   NADH + H+ + Orotate -> NAD + S-Dihydroorotate  (cytosol)

38. Orotidine-5'-phosphate:pyrophosphate phosphoribosyltransferase (rxn01362), EC 2.4.2.10
   PRPP + Orotate -> PPi + Orotidylic acid  (cytosol)

39. ATP:dTMP phosphotransferase (rxn01513), EC 2.7.4.12, 2.7.4.9
   ATP + dTMP <-> ADP + dTDP  (cytosol)

40. Deoxycytidine aminohydrolase (rxn01800), EC 3.5.4.14, 3.5.4.5
   H2O + H+ + Deoxycytidine -> NH3 + Deoxyuridine  (cytosol)

41. 2',3'-Cyclic UMP 3'-nucleotidohydrolase (rxn02522), EC 3.1.4.16
   H2O + 2',3'-Cyclic UMP -> 3'-UMP  (cytosol)

42. Uridine 3'-monophosphate phosphohydrolase (rxn01367), EC 3.1.3.6
   H2O + 3'-UMP -> Phosphate + H+ + Uridine  (cytosol)

43. 2',3'-Cyclic CMP 3'-nucleotidohydrolase (rxn02762), EC 3.1.4.16
   H2O + 2',3'-Cyclic CMP -> 3'-CMP  (cytosol)

44. Cytidine 3'-phosphate phosphohydrolase (rxn01704), EC 3.1.3.6
   H2O + 3'-CMP -> Phosphate + H+ + Cytidine  (cytosol)

45. TRDR (rxn05289), EC 1.6.4.5, 1.8.1.9
   NADP + trdrd -> NADPH + H+ + trdox  (cytosol)

46. 2'-Deoxyuridine 5'-diphosphate:oxidized-thioredoxin (rxn06075), EC 1.17.4.1
   UDP + trdrd -> H2O + dUDP + trdox  (cytosol)